Pathway: Small cell lung cancer - Neophocaena asiaeorientalis asiaeorientalis (Yangtze finless porpoise)
KEGG pathway nasi05222
Organism: Neophocaena asiaeorientalis asiaeorientalis (Yangtze finless porpoise) (Eukaryotes > Animals > Mammals > Artiodactyla)
The steps and any description are KEGG's general ones. This genome's genes are matched to them by orthology.
Class: Human Diseases > Cancer: specific types

Lung cancer is a leading cause of cancer death among men and women in industrialized countries. Small cell lung carcinoma (SCLC) is a highly aggressive neoplasm, which accounts for approximately 25% of all lung cancer cases. Molecular mechanisms altered in SCLC include induced expression of oncogene, MYC, and loss of tumorsuppressor genes, such as p53, PTEN, RB, and FHIT. The overexpression of MYC proteins in SCLC is largely a result of gene amplification. Such overexpression leads to more rapid proliferation and loss of terminal differentiation. Mutation or deletion of p53 or PTEN can lead to more rapid proliferation and reduced apoptosis. The retinoblastoma gene RB1 encodes a nuclear phosphoprotein that helps to regulate cell-cycle progression. The fragile histidine triad gene FHIT encodes the enzyme diadenosine triphosphate hydrolase, which is thought to have an indirect role in proapoptosis and cell-cycle control.

[Interactions and regulation (reference wiring, genes placed by orthology)]
  Retinoate/9-cis-Retinoic acid has lost its interaction with the complex of RXRA/RXRB/RXRG + RARB/112411691 [RARB].
  BCL2 inhibits BAX.
  TP53 has lost its interaction with CDKN1A, GADD45B/GADD45A/GADD45G, BAX, BAK1, DDB2 and POLK.
  CYCS group (CYCS, 112409526 [CYC], 112396438 [CYC], 112403640 [CYC], 112414113 [CYC], 112394162 [CYC], 112391536 [CYC]) has lost its interaction with CASP9.
  CASP9 has lost its interaction with CASP3.
  APAF1 has lost its interaction with CASP9.
  E2F1/E2F2/E2F3 dissociates from RB1.
  The complex of MAX + MYC induces expression of the complex of CDK4/CDK6 + CCND1 and CKS1B/CKS2.
  The complex of MAX + MYC inhibits ZBTB17.
  ZBTB17 induces expression of CDKN2B.
  CDKN2B inhibits the complex of CDK4/CDK6 + CCND1.
  The complex of CDK4/CDK6 + CCND1 phosphorylates RB1.
  CKS1B/CKS2 activates SKP2.
  SKP2 inhibits CDKN1B.
  CDKN1B inhibits the complex of CCNE2/CCNE1 + CDK2.
  The complex of CCNE2/CCNE1 + CDK2 phosphorylates RB1.
  LAMC1 group (LAMC1, LAMB1, LAMA2, LAMA1, FN1, COL4A5, COL4A6, COL4A3, COL4A4, COL4A2, COL4A1, LAMA5, LAMA3, LAMA4, LAMB2, LAMB3, LAMC2, LAMC3) activates the complex of ITGB1 + ITGA2B group (ITGA2B, ITGA2, ITGA3, ITGA6, ITGAV).
  The complex of ITGB1 + ITGA2B group activates PTK2.
  PTK2 activates PIK3CD group (PIK3CD, PIK3CB, PIK3CA, PIK3R1, PIK3R3, PIK3R2).
  PIK3CD group is linked to AKT3/AKT1/AKT2 via Phosphatidylinositol-3,4,5-trisphosphate.
  AKT3/AKT1/AKT2 activates CHUK/IKBKB/IKBKG by phosphorylation.
  CHUK/IKBKB/IKBKG phosphorylates NFKBIA.
  NFKBIA dissociates from NFKB1/RELA.
  NFKB1/RELA induces expression of CCND1, BIRC3 group (BIRC3, BIRC2, XIAP, BIRC7), BCL2L1, TRAF1 group (TRAF1, TRAF2, TRAF3, TRAF6, TRAF4, TRAF5), PTGS2 and NOS2.
  PTEN has lost its interaction with Phosphatidylinositol-3,4,5-trisphosphate.

[Genes]
  FHIT (112400625): bis(5'-adenosyl)-triphosphatase isoform X1 [K01522; EC 3.6.1.29]
  112411691: retinoic acid receptor beta-like [K08528]
  RARB (112395109): retinoic acid receptor beta [K08528]
  RXRA (112411563): retinoic acid receptor RXR-alpha [K08524]
  RXRB (112413837): retinoic acid receptor RXR-beta isoform X1 [K08525]
  RXRG (112397710): retinoic acid receptor RXR-gamma isoform X1 [K08526]
  TP53 (112401891): cellular tumor antigen p53 [K04451]
  CDKN1A (112414074): cyclin-dependent kinase inhibitor 1 [K06625]
  GADD45B (112396403): growth arrest and DNA damage-inducible protein GADD45 beta [K04402]
  GADD45A (112392793): growth arrest and DNA damage-inducible protein GADD45 alpha [K04402]
  GADD45G (112390848): growth arrest and DNA damage-inducible protein GADD45 gamma [K04402]
  BAX (112415661): apoptosis regulator BAX [K02159]
  BAK1 (112414038): bcl-2 homologous antagonist/killer isoform X1 [K14021]
  DDB2 (112402084): DNA damage-binding protein 2 isoform X1 [K10140]
  POLK (112391413): DNA polymerase kappa [K03511; EC 2.7.7.7]
  BCL2 (112406137): apoptosis regulator Bcl-2 isoform X1 [K02161]
  112409526: cytochrome c-like [K08738]
  112396438: cytochrome c-like [K08738]
  112403640: LOW QUALITY PROTEIN: cytochrome c-like [K08738]
  CYCS (112406320): cytochrome c [K08738]
  112414113: LOW QUALITY PROTEIN: cytochrome c-like [K08738]
  112394162: cytochrome c-like [K08738]
  112391536: cytochrome c 2 [K08738]
  APAF1 (112409026): apoptotic protease-activating factor 1 isoform X1 [K02084]
  CASP9 (112402819): caspase-9 [K04399; EC 3.4.22.62]
  CASP3 (112409662): caspase-3 isoform X1 [K02187; EC 3.4.22.56]
  MYC (112397143): myc proto-oncogene protein isoform X1 [K04377]
  MAX (112403389): protein max isoform X1 [K04453]
  ZBTB17 (112402816): zinc finger and BTB domain-containing protein 17 [K10500]
  CDKN2B (112415058): cyclin-dependent kinase 4 inhibitor B [K04685]
  CDK4 (112394295): cyclin-dependent kinase 4 isoform X1 [K02089; EC 2.7.11.22]
  CDK6 (112414528): cyclin-dependent kinase 6 [K02091; EC 2.7.11.22]
  CCND1 (112402178): G1/S-specific cyclin-D1 [K04503]
  CKS1B (112401783): cyclin-dependent kinases regulatory subunit 1 [K02219]
  CKS2 (112390854): cyclin-dependent kinases regulatory subunit 2 [K02219]
  SKP2 (112406027): S-phase kinase-associated protein 2 isoform X1 [K03875]
  CDKN1B (112391736): cyclin-dependent kinase inhibitor 1B [K06624]
  CDK2 (112394072): cyclin-dependent kinase 2 isoform X1 [K02206; EC 2.7.11.22]
  CCNE2 (112407307): G1/S-specific cyclin-E2 [K06626]
  CCNE1 (112392336): G1/S-specific cyclin-E1 [K06626]
  RB1 (112406557): retinoblastoma-associated protein [K06618]
  E2F1 (112398484): transcription factor E2F1 [K17454]
  E2F2 (112414298): transcription factor E2F2 isoform X1 [K09389]
  E2F3 (112396632): transcription factor E2F3 [K06620]
  COL4A5 (112402080): collagen alpha-5(IV) chain [K06237]
  COL4A6 (112402095): collagen alpha-6(IV) chain isoform X1 [K06237]
  COL4A3 (112396748): collagen alpha-3(IV) chain isoform X1 [K06237]
  COL4A4 (112396749): collagen alpha-4(IV) chain isoform X1 [K06237]
  COL4A2 (112405545): collagen alpha-2(IV) chain isoform X1 [K06237]
  COL4A1 (112405565): collagen alpha-1(IV) chain [K06237]
  LAMA2 (112409100): laminin subunit alpha-2 [K05637]
  LAMA1 (112412147): laminin subunit alpha-1 [K05637]
  LAMA5 (112402951): LOW QUALITY PROTEIN: laminin subunit alpha-5 [K06240]
  LAMA3 (112408327): laminin subunit alpha-3 isoform X1 [K06240]
  LAMA4 (112396971): laminin subunit alpha-4 isoform X1 [K06241]
  LAMB1 (112397922): laminin subunit beta-1 [K05636]
  LAMB2 (112394660): laminin subunit beta-2 [K06243]
  LAMB3 (112403506): laminin subunit beta-3 [K06244]
  LAMC1 (112391177): laminin subunit gamma-1 [K05635]
  LAMC2 (112391277): laminin subunit gamma-2 [K06246]
  LAMC3 (112411540): laminin subunit gamma-3 [K06247]
  FN1 (112411833): fibronectin isoform X1 [K05717]
  ITGA2 (112396551): integrin alpha-2 [K06481]
  ITGA2B (112410314): integrin alpha-IIb isoform X1 [K06476]
  ITGA3 (112398462): integrin alpha-3 isoform X1 [K06482]
  ITGA6 (112391504): integrin alpha-6 isoform X1 [K06485]
  ITGAV (112403267): integrin alpha-V [K06487]
  ITGB1 (112413437): integrin beta-1 isoform X1 [K05719]
  PTK2 (112397030): focal adhesion kinase 1 isoform X1 [K05725; EC 2.7.10.2]
  PIK3CD (112402798): phosphatidylinositol 4,5-bisphosphate 3-kinase catalytic subunit delta isoform isoform X1 [K00922; EC 2.7.1.153]
  PIK3CB (112403325): phosphatidylinositol 4,5-bisphosphate 3-kinase catalytic subunit beta isoform [K00922; EC 2.7.1.153]
  PIK3CA (112406349): LOW QUALITY PROTEIN: phosphatidylinositol 4,5-bisphosphate 3-kinase catalytic subunit alpha isoform [K00922; EC 2.7.1.153]
  PIK3R1 (112404930): phosphatidylinositol 3-kinase regulatory subunit alpha isoform X1 [K02649]
  PIK3R3 (112400438): phosphatidylinositol 3-kinase regulatory subunit gamma [K02649]
  PIK3R2 (112414874): phosphatidylinositol 3-kinase regulatory subunit beta [K02649]
  PTEN (112399575): phosphatidylinositol 3,4,5-trisphosphate 3-phosphatase and dual-specificity protein phosphatase PTEN [K01110; EC 3.1.3.16, 3.1.3.48, 3.1.3.67]
  AKT3 (112405757): RAC-gamma serine/threonine-protein kinase isoform X1 [K04456; EC 2.7.11.1]
  AKT1 (112408453): RAC-alpha serine/threonine-protein kinase [K04456; EC 2.7.11.1]
  AKT2 (112415459): RAC-beta serine/threonine-protein kinase [K04456; EC 2.7.11.1]
  CHUK (112392983): inhibitor of nuclear factor kappa-B kinase subunit alpha isoform X1 [K04467; EC 2.7.11.10]
  IKBKB (112413114): inhibitor of nuclear factor kappa-B kinase subunit beta isoform X1 [K07209; EC 2.7.11.10]
  IKBKG (112400454): NF-kappa-B essential modulator isoform X1 [K07210]
  NFKBIA (112411167): NF-kappa-B inhibitor alpha [K04734]
  NFKB1 (112393728): nuclear factor NF-kappa-B p105 subunit isoform X1 [K02580]
  RELA (112402272): transcription factor p65 [K04735]
  BIRC3 (112409959): baculoviral IAP repeat-containing protein 3 [K16060]
  BIRC2 (112409963): baculoviral IAP repeat-containing protein 2 [K16060]
  XIAP (112401089): E3 ubiquitin-protein ligase XIAP isoform X1 [K04725; EC 2.3.2.27]
  BIRC7 (112402946): baculoviral IAP repeat-containing protein 7 [K16061]
  BCL2L1 (112398447): bcl-2-like protein 1 isoform X1 [K04570]
  TRAF1 (112411542): TNF receptor-associated factor 1 [K03172]
  TRAF2 (112411269): TNF receptor-associated factor 2 [K03173; EC 2.3.2.27]
  TRAF3 (112408757): TNF receptor-associated factor 3 isoform X1 [K03174]
  TRAF4 (112394521): TNF receptor-associated factor 4 [K09848]
  TRAF5 (112403568): TNF receptor-associated factor 5 isoform X1 [K09849]
  TRAF6 (112404544): TNF receptor-associated factor 6 isoform X1 [K03175; EC 2.3.2.27]
  PTGS2 (112403598): prostaglandin G/H synthase 2 [K11987; EC 1.14.99.1]
  NOS2 (112394495): nitric oxide synthase, inducible [K13241; EC 1.14.13.39]

[Compounds on the reference map, across all species]
Retinoate; Phosphatidylinositol-3,4,5-trisphosphate; 9-cis-Retinoic acid

[Related pathways]
  Cell cycle; p53 signaling pathway; PI3K-Akt signaling pathway; Apoptosis; Focal adhesion; ECM-receptor interaction
